Biosynthesis of type II polyketide backbone - Saccharothrix espanaensis
KEGG pathway sesp01056
Organism: Saccharothrix espanaensis (Prokaryotes > Bacteria > Actinomycetota > Saccharothrix)
The steps and any description are KEGG's general ones. This genome's genes are matched to them by orthology.
Class: Metabolism > Metabolism of terpenoids and polyketides

## Reactions
Malonyl-CoA => 3,5,7,9,11,13,15-Heptaoxo-hexadecanoyl-[acp]. 8 Malonyl-CoA + Acyl-carrier protein <=> 3,5,7,9,11,13,15-Heptaoxo-hexadecanoyl-[acp] + 8 CO2 + 8 CoA (R09258, EC 2.3.1.-). Catalysed by minimal PKS ketosynthase (KS/KS alpha): BN6_54860; minimal PKS chain-length factor (CLF/KS beta): BN6_54870; minimal PKS acyl carrier protein: acp5 (BN6_54880).
3,5,7,9,11,13,15-Heptaoxo-hexadecanoyl-[acp] <=> 7,9,12-Octaketide intermediate 1 (R09259). Catalysed by minimal PKS ketosynthase (KS/KS alpha): BN6_54860; minimal PKS chain-length factor (CLF/KS beta): BN6_54870; minimal PKS acyl carrier protein: acp5.
7,9,12-Octaketide intermediate 1 => 7,9,12-Octaketide intermediate 2. 7,9,12-Octaketide intermediate 1 + NADPH + H+ <=> 7,9,12-Octaketide intermediate 2 + NADP+ (R09262, EC 1.1.1.-). Catalysed by ketoreductase: fabG7 (BN6_54890).
7,9,12-Octaketide intermediate 2 => 7,9,12-Octaketide intermediate 3. 7,9,12-Octaketide intermediate 2 <=> 7,9,12-Octaketide intermediate 3 + 2 H2O (R09265, EC 4.2.1.-). Catalysed by aromatase: BN6_54900.
Malonamoyl-[acyl-carrier protein] + Malonyl-CoA => 18-Carbamoyl-3,5,7,9,11,13,15,17-octaoxooctadecanoyl-[acp]. Malonamoyl-[acyl-carrier protein] + 8 Malonyl-CoA <=> 18-Carbamoyl-3,5,7,9,11,13,15,17-octaoxooctadecanoyl-[acp] + 8 CO2 + 8 CoA (R11516, EC 2.3.1.260). Catalysed by minimal PKS ketosynthase (KS/KS alpha): BN6_54860; minimal PKS chain-length factor (CLF/KS beta): BN6_54870; minimal PKS acyl carrier protein: acp5.
18-Carbamoyl-3,5,7,9,11,13,15,17-octaoxooctadecanoyl-[acp] => C-9 Reduced nonaketamide. 18-Carbamoyl-3,5,7,9,11,13,15,17-octaoxooctadecanoyl-[acp] + NADPH + H+ <=> C-9 Reduced nonaketamide + NADP+ (R06642, EC 1.1.1.-). Catalysed by ketoreductase: fabG7.
Malonyl-CoA => 3,5,7,9,11,13,15,17,19-Nonaoxo-eicosanoyl-[acp]. 10 Malonyl-CoA + Acyl-carrier protein <=> 3,5,7,9,11,13,15,17,19-Nonaoxo-eicosanoyl-[acp] + 10 CO2 + 10 CoA (R06643, EC 2.3.1.235, 2.3.1.-). Catalysed by minimal PKS ketosynthase (KS/KS alpha): BN6_54860; minimal PKS chain-length factor (CLF/KS beta): BN6_54870; minimal PKS acyl carrier protein: acp5.
7,9,12-Decaketide intermediate 1 => 7,9,12-Decaketide intermediate 2. 7,9,12-Decaketide intermediate 1 + NADPH + H+ <=> 7,9,12-Decaketide intermediate 2 + NADP+ (R09263, EC 1.1.1.-). Catalysed by ketoreductase: fabG7.
Acetyl-CoA + Malonyl-CoA => 3,5,7,9,11,13,15-Heptaoxo-hexadecanoyl-[acp]. Acetyl-CoA + 7 Malonyl-CoA + Acyl-carrier protein <=> 3,5,7,9,11,13,15-Heptaoxo-hexadecanoyl-[acp] + 7 CO2 + 7 CoA (R06635, EC 2.3.1.-). Catalysed by minimal PKS ketosynthase (KS/KS alpha): BN6_54860; minimal PKS chain-length factor (CLF/KS beta): BN6_54870; minimal PKS acyl carrier protein: acp5.
Butanoyl-CoA + Malonyl-CoA => 3,5,7,9,11,13,15-Heptaoxo-octadecanoyl-[acp]. Butanoyl-CoA + 7 Malonyl-CoA + Acyl-carrier protein <=> 3,5,7,9,11,13,15-Heptaoxo-octadecanoyl-[acp] + 7 CO2 + 7 CoA (R06637, EC 2.3.1.-). Catalysed by minimal PKS ketosynthase (KS/KS alpha): BN6_54860; minimal PKS chain-length factor (CLF/KS beta): BN6_54870; minimal PKS acyl carrier protein: acp5.
Malonyl-CoA + Propanoyl-CoA => 3,5,7,9,11,13,15,17,19-Nonaoxo-henicosanoyl-[acp]. Propanoyl-CoA + 9 Malonyl-CoA + Acyl-carrier protein <=> 3,5,7,9,11,13,15,17,19-Nonaoxo-henicosanoyl-[acp] + 9 CO2 + 9 CoA (R06644, EC 2.3.1.-). Catalysed by minimal PKS ketosynthase (KS/KS alpha): BN6_54860; minimal PKS chain-length factor (CLF/KS beta): BN6_54870; minimal PKS acyl carrier protein: acp5.
Links 7,9,12-Decaketide intermediate 4 and 7,9,12-Decaketide intermediate 5. 7,9,12-Decaketide intermediate 4 + NADPH + H+ <=> 7,9,12-Decaketide intermediate 5 + NADP+ (R09264, EC 1.1.1.-). Catalysed by ketoreductase: fabG7.
Butanoyl-CoA + Malonyl-CoA => 3,5,7,9,11,13,15,17,19-Nonaoxo-docosanoyl-[acp]. Butanoyl-CoA + 9 Malonyl-CoA + Acyl-carrier protein <=> 3,5,7,9,11,13,15,17,19-Nonaoxo-docosanoyl-[acp] + 9 CO2 + 9 CoA (R06645, EC 2.3.1.-). Catalysed by minimal PKS ketosynthase (KS/KS alpha): BN6_54860; minimal PKS chain-length factor (CLF/KS beta): BN6_54870; minimal PKS acyl carrier protein: acp5.
